EMBL GEMs Xenorhabdus japonica DSM 16522, a genome-scale metabolic model of Xenorhabdus japonica DSM 16522: subsystems with one or two reactions
The model file names no subsystems; reactions are grouped by the subsystem or pathway that their identifiers have in BiGG, VMH, KEGG or MetaCyc, so a group may be only a fragment of its pathway.

Benzoate degradation
1. 3-oxoadipyl-CoA thiolase (3OXCOAT), EC 2.3.1.174
   CoA + 3-Oxoadipyl-CoA => Acetyl-CoA + Succinyl-CoA  (cytosol)
   Genes: WP_092519756.1

Urea cycle and metabolism of amino groups
1. 4-Aminobutyraldehyde:NAD+ oxidoreductase (4ABUTD), EC 1.2.1.3
   4-Aminobutanal + H2O + NADP+ => 4-Aminobutanoate + 2 H+ + NADPH  (cytosol)
   Genes: WP_092518162.1

Fatty Acid Degradation
1. Acyl-CoA dehydrogenase (hexanoyl-CoA) (ACOAD2), EC 1.3.1.44
   H+ + Trans-Hex-2-enoyl-CoA + NADH => Hexanoyl-CoA (n-C6:0CoA) + NAD+  (cytosol)
   Genes: WP_092517094.1
2. Fatty acid  CoA ligase  tetradecanoate (FACOAL140)
   ATP + CoA + Tetradecanoate (n-C14:0) => AMP + Diphosphate + Tetradecanoyl-CoA (n-C14:0CoA)  (cytosol)
   Genes: WP_092519148.1 or WP_092519727.1

Vitamins and Cofactor Biosynthesis
1. Acyl Carrier Protein Synthase (ACPS), EC 3.6.1.-
   CoA + H2O => 2 H+ + Pantetheine 4'-phosphate + Adenosine 3',5'-bisphosphate  (cytosol)
   Genes: WP_092517410.1

Thiamine metabolism
1. 4 amino 5 hydroxymethyl 2 methylpyrimidine synthetase (AHMMPS)
   5-amino-1-(5-phospho-D-ribosyl)imidazole + 2 H+ => 4-Amino-5-hydroxymethyl-2-methylpyrimidine + Glycolaldehyde + Phosphate  (cytosol)

Urea cycle/amino group metabolism
1. Arginase (ARGN), EC 3.5.3.1
   L-Arginine + H2O => Ornithine + Urea  (cytosol)
   Genes: WP_092519482.1

Amino acids and related molecules
1. Arginase (ARGN_1), EC 3.5.3.1
   L-Arginine + H2O => Urea + L Ornithine  (cytosol)
   Genes: WP_092519482.1
2. Ornithine transacetylase (ORNTAC_1), EC 2.3.1.35
   N2-Acetyl-L-ornithine + L-Glutamate <=> N-Acetyl-L-glutamate + L Ornithine  (cytosol)

ARG transport
1. Arginine/ornithine antiporter (ARGORNt7)
   Ornithine [cytosol] + L-Arginine [extracellular space] <=> L-Arginine [cytosol] + Ornithine [extracellular space]
   Genes: WP_092519328.1

Glycine, serine and threonine metabolism
1. Betaine-aldehyde dehydrogenase (BETALDHx), EC 1.2.1.8
   Betaine aldehyde + H2O + NAD+ => Glycine betaine + 2 H+ + NADH  (cytosol)
   Genes: WP_092518746.1
2. L-cysteine (CYS), EC 4.2.1.22
   Hydrogen sulfide + L-Serine => L-Cysteine + H2O  (cytosol)
   Genes: WP_092519522.1

Alternate Carbon and Nitrogen source, Amines and Polyamines Metabolism
1. Betaine-aldehyde dehydrogenase (BETALDHy), EC 1.2.1.8
   Betaine aldehyde + H2O + NADP+ => Glycine betaine + 2 H+ + NADPH  (cytosol)
   Genes: WP_092518746.1

Cellulose Metabolism
1. Cellobiose phosphorylase (CEPA), EC 2.4.1.20
   Phosphate + Cellobiose <=> D-Glucose 1-phosphate + D-Glucose  (cytosol)

Other Amino Acid Metabolism
1. Choline dehydrogenase (CHOLD), EC 1.1.1.1
   Choline + NAD+ => Betaine aldehyde + H+ + NADH  (cytosol)
   Genes: WP_092518471.1 or WP_092518749.1 or WP_092520120.1

Nucleotides
1. Adenylate kinase (CPK1)
   CMP + CTP <=> 2 CDP  (cytosol)
   Genes: WP_092517016.1
2. Adenylate kinase (CYTK2_1)
   CTP + DCMP <=> CDP + DCDP  (cytosol)
   Genes: WP_092517016.1

Glycerolipid metabolism
1. Dihydroxyacetone kinase (DHAK), EC 2.7.1.29
   ATP + Dihydroxyacetone => ADP + Dihydroxyacetone phosphate + H+  (cytosol)
   Genes: WP_092519510.1
2. D-Glyceraldehyde dehydrogenase (GLYALDDr), EC 1.2.1.3
   D-Glyceraldehyde + H2O + NAD+ => (R)-Glycerate + 2 H+ + NADH  (cytosol)
   Genes: WP_092518162.1

Phenylacetyl-CoA pathway
1. 1,2-Dihydroxy-1,2-dihydrophenylacetyl-CoA Hydratase/Isomerase/Ketothiolase complex (DHPACCOAHIT)
   CoA + 2 H2O + 1,2-Dihydroxy-1,2-dihydrophenylacetyl-CoA => (3S)-3-Hydroxyadipyl-CoA + Acetyl-CoA + H+ + H2  (cytosol)
   Genes: WP_092519746.1 and WP_092519753.1 and WP_092519756.1

Fructose and mannose metabolism
1. D Fructose 1 phosphate D glyceraldehyde 3 phosphate lyase (FBA2), EC 4.1.2.13
   D-Fructose 1-phosphate <=> Dihydroxyacetone phosphate + D-Glyceraldehyde  (cytosol)
   Genes: WP_092519511.1
2. D sorbitol dehydrogenase  D fructose producing (SBTD_D2), EC 1.1.1.15
   NAD+ + D-Sorbitol => D-Fructose + H+ + NADH  (cytosol)
   Genes: WP_092517567.1 or WP_092519813.1

Methane metabolism
1. Formate dehydrogenase (FDH), EC 1.2.1.2
   Formate + NAD+ => CO2 + NADH  (cytosol)
   Genes: WP_092516918.1 and WP_092519224.1

Iron uptake and metabolism
1. Flavodoxin reductase (NADPH) (FLDR2)
   2 Flavodoxin semi oxidized + NADPH => 2 Flavodoxin reduced + H+ + NADP+  (cytosol)
   Genes: WP_092518077.1 and WP_092520248.1

Galactose metabolism
1. Beta-glucuronidase (tryptophanyl) (GLCAASE3)
   H2O + Tryptophanyl-beta-D-glucuronide => D-Glucuronate + H+ + L-Tryptophan  (cytosol)
2. Glucuronosyltransferase (tryptophanyl) (GLCURT)
   L-Tryptophan + UDP-D-glucuronate <=> UDP + Tryptophanyl-beta-D-glucuronide  (cytosol)

Glyoxylate and dicarboxylate metabolism
1. Glycolate oxidase (GLYCTO1), EC 1.1.3.15
   Glycolate + O2 => Glyoxylate + Hydrogen peroxide  (cytosol)
   Genes: WP_092517490.1
2. Glyoxylate oxidase (GLXO1)
   Glyoxylate + H2O + NAD+ => 2 H+ + NADH + Oxalate  (cytosol)
   Genes: WP_092518162.1

Glyoxylate Metabolism
1. Glycolate dehydrogenase (NAD) (GLYCLTDx), EC 1.1.1.79
   Glyoxylate + H+ + NADH => Glycolate + NAD+  (cytosol)
   Genes: WP_092519699.1
2. Glycolate dehydrogenase (NADP) (GLYCLTDy), EC 1.1.1.79
   Glyoxylate + H+ + NADPH => Glycolate + NADP+  (cytosol)
   Genes: WP_092519699.1

Calvin cycle/Pentose phosphate pathway
1. Glyoxalase I; Ni-dependent (GLYOX_1), EC 4.4.1.5
   (R)-S-Lactoylglutathione <=> Reduced glutathione + Methylglyoxal  (cytosol)
   Genes: WP_092520041.1

Butanoate metabolism
1. HCO3 equilibration reaction (HCO3E), EC 4.2.1.1
   CO2 + H2O <=> H+ + Bicarbonate  (cytosol)
   Genes: WP_092521539.1 (can also be spontaneous)

Tyrosine metabolism
1. 2-hydroxyhepta-2,4-diene-1,7-dioate isomerase (HHDDI)
   2-Hydroxyhepta-2-4-dienedioate <=> 2-Oxohept-3-ene-1,7-dioate  (cytosol)
   Genes: WP_092517912.1 or WP_092517914.1
2. 2-oxo-hept-3-ene-1,7-dioate hydratase (OHEDH), EC 4.2.1.-
   H2O + 2-Oxohept-3-ene-1,7-dioate => 2,4-Dihydroxyhept-2-enedioate  (cytosol)
   Genes: WP_092517930.1

Central Metabolism
1. Inositol 2-dehydrogenase (INS2D), EC 1.1.1.18
   Myo-Inositol + NAD+ => H+ + NADH + 2-Inosose  (cytosol)
   Genes: WP_092517899.1

Carbohydrates and related molecules
1. Inositol catabolic reactions  lumped (INSCR)
   ATP + 2-Inosose => ADP + Dihydroxyacetone phosphate + 2 H+ + Malonate semialdehyde  (cytosol)

Nucleotide Metabolism
1. 5-Methylcytosine aminohydrolase (MCSNAH), EC 3.5.4.1
   H+ + H2O + 5-Methylcytosine <=> Ammonium + Thymine  (cytosol)
   Genes: WP_092519098.1

Polyprenyl Metabolism
1. 2C-methyl-D-erythritol 2,4 cyclodiphosphate dehydratase (MECDPDH)
   2-C-methyl-D-erythritol 2,4-cyclodiphosphate + H+ => 1-hydroxy-2-methyl-2-(E)-butenyl 4-diphosphate + H2O  (cytosol)
   Genes: WP_092519073.1

Inositol phosphate metabolism
1. Myo Inositol 1 phosphate synthase (MI1PS), EC 5.5.1.4
   D-Glucose 6-phosphate => 1D-myo-Inositol 1-phosphate  (cytosol)

Inositol Metabolism
1. Methylmalonate-semialdehyde dehydrogenase (malonic semialdehyde) (MMSAD3), EC 1.2.1.27
   CoA + Malonate semialdehyde + NAD+ => Acetyl-CoA + CO2 + NADH  (cytosol)
   Genes: WP_092517902.1

Oxidoreduction of electron transfer metabolites
1. NADH dehydrogenase (ubiquinone-8 & 3.5 protons) (NADH6), EC 1.6.5.3
   4.5 H+ [cytosol] + NADH [cytosol] + Ubiquinone-8 [cytosol] => NAD+ [cytosol] + Ubiquinol-8 [cytosol] + 3.5 H+ [extracellular space]
   Genes: WP_045958195.1 and WP_045971450.1 and WP_092518681.1 and WP_092518683.1 and WP_092518685.1 and WP_092518687.1 and WP_092518689.1 and WP_092518691.1 and WP_092518692.1 and WP_092518693.1 and WP_092518694.1 and WP_092518695.1 and WP_092518701.1
2. Succinyl-coA reductase (NADPH) (SSCOARy), EC 1.2.1.76
   H+ + NADPH + Succinyl-CoA <=> CoA + NADP+ + Succinic semialdehyde  (cytosol)
   Genes: WP_092517928.1

Channel-type facilitator
1. Nitrite transport, extracellular (NARK)
   Nitrite [cytosol] => Nitrite [extracellular space]

Other
1. Ammomnium proton dissociation (NH3c)
   H+ + Ammonia <=> Ammonium  (cytosol)
   Genes: none (spontaneous)

Biomass and maintenance functions
1. Nucleoside-triphosphatase (ATP) (NTP1), EC 3.6.4.9
   ATP + H2O => ADP + H+ + Phosphate  (cytosol)
   Genes: WP_092516761.1 or WP_092516837.1 or WP_092517179.1 or WP_092519083.1
2. ATP maintenance requirement (ATPM), EC 3.6.1.15, 3.6.1.3, 3.6.1.5
   ATP + H2O => ADP + H+ + Phosphate  (cytosol)
   Genes: none (spontaneous)

Pyrimidine metabolism
1. Nucleoside-triphosphatase (UTP) (NTP7), EC 3.6.1.5
   H2O + UTP => H+ + Phosphate + UDP  (cytosol)
   Genes: WP_092516989.1

Nitrite metabolism
1. NTRARz
   Nitrate + Reduced thioredoxin => H2O + Nitrite + Oxidized thioredoxin  (cytosol)
   Genes: WP_092517121.1

Photorespiration/Glyoxylate Degredation
1. Oxalate decarboxylase (OXADC), EC 4.1.1.2
   H+ + Oxalate => CO2 + Formate  (cytosol)

Phenylalanine metabolism
1. Phenylacetyl-CoA oxygenase/reductase (PHACOAOR)
   H2 + O2 + Phenylacetyl-CoA => 1,2-Dihydroxy-1,2-dihydrophenylacetyl-CoA  (cytosol)
   Genes: WP_092519747.1 and WP_092519749.1 and WP_092519750.1 and WP_092519751.1 and WP_092519764.1

Respiration
1. Polyphosphate kinase (PPK2r)
   ATP + Diphosphate => ADP + Inorganic triphosphate  (cytosol)
   Genes: WP_092517334.1
2. Polyphosphate kinase (PPKr)
   ATP + Phosphate => ADP + Diphosphate  (cytosol)
   Genes: WP_092517334.1

Putative Transporters
1. 3-phenylpropionate transport via proton symport, reversible (PPPNt2r)
   H+ [extracellular space] + Phenylpropanoate [extracellular space] <=> H+ [cytosol] + Phenylpropanoate [cytosol]
   Genes: WP_092519091.1

Raffinose Metabolism
1. Raffinose hydrolyzing enzyme (RAFH), EC 3.2.1.26
   H2O + Raffinose => D-Fructose + Melibiose  (cytosol)
   Genes: WP_092519144.1

Alternate Carbon source
1. Raffinose hydrolase (RAFHpp), EC 3.2.1.26
   H2O + Raffinose => D-Fructose + Melibiose  (periplasm)
   Genes: WP_092519144.1

Secondary transporters
1. D sorbitol transport in via proton symport (SBTt2)
   H+ [extracellular space] + D-Sorbitol [extracellular space] => H+ [cytosol] + D-Sorbitol [cytosol]

Glycogen and sucrose metabolism
1. Sucrose phosphate synthase (SPS), EC 2.4.1.14
   D-Fructose 6-phosphate + UDPglucose => H+ + Sucrose 6-phosphate + UDP  (cytosol)

Aromatic Compound degradation
1. Succinyl:benzoate CoA transferase (SUCBZT1)
   4 H+ + Succinyl-CoA + Benzoate <=> Succinate + Benzoyl-CoA  (cytosol)
   Genes: WP_092518163.1
2. Succinyl:4-hydroxybenzoate CoA transferase (SUCBZT2)
   4-Hydroxybenzoate + Succinyl-CoA <=> Succinate + 4 hydroxybenoyl CoA  (cytosol)
   Genes: WP_092518163.1

SUCC transport
1. Succinate transport via ABC system (SUCCabc)
   ATP [cytosol] + H2O [cytosol] + Succinate [extracellular space] => ADP [cytosol] + H+ [cytosol] + Phosphate [cytosol] + Succinate [cytosol]
   Genes: WP_092520090.1

FUM transport
1. Succinate:fumarate antiporter (SUCFUMt)
   Succinate [cytosol] + Fumarate [extracellular space] <=> Fumarate [cytosol] + Succinate [extracellular space]
   Genes: WP_092517258.1 or WP_092518704.1

Phosphate and sulfur
1. Sulfite reductase  NADPH2 (SULR_1), EC 1.8.1.2
   4 H+ + 3 NADPH + Sulfite => 3 H2O + Hydrogen sulfide + 3 NADP+  (cytosol)
   Genes: WP_092517705.1

Cofactor and Prosthetic Group Metabolism
1. Hydrogen peroxide reductase (thioredoxin) (THIORDXi), EC 1.11.1.16
   Hydrogen peroxide + Reduced thioredoxin => 2 H2O + Oxidized thioredoxin  (cytosol)
   Genes: WP_092516692.1 and WP_092517505.1

Tryptophan metabolism
1. Tryptophan transaminase (TRPTA), EC 2.6.1.27
   2-Oxoglutarate + L-Tryptophan <=> L-Glutamate + Indolepyruvate  (cytosol)
   Genes: WP_092520621.1 or WP_092520945.1